Organism: Pseudooceanicola sediminis. Proteins placed by automatic annotation (unreviewed entries).

Sub-pathway: succinyl-CoA from propanoyl-CoA
Step 1 of 3: propionyl-CoA carboxylase (EC 6.4.1.3). Genes: DL237_14860 (A0A399IY96)
  propanoyl-CoA + hydrogencarbonate + ATP = (S)-methylmalonyl-CoA + ADP + phosphate + H(+) [RHEA:23720]

Pathway: propanoyl-CoA degradation (metabolic intermediate metabolism) in Pseudooceanicola sediminis.
